Organism: Pseudomonas spelaei. Proteins placed by automatic annotation (unreviewed entries).

Member: cytochrome-c oxidase (EC 7.1.1.9). Genes: ccoN (GNF76_10145, A0A6I3W3I8), ctaD (GNF76_05955, A0A6I3W963), ccoN (GNF76_10125, A0A6I3WBG9), ccoN (GNF76_22480, A0A6I3WIL4)
  4 Fe(II)-[cytochrome c] + O2 + 8 H(+)(in) = 4 Fe(III)-[cytochrome c] + 2 H2O + 4 H(+)(out) [RHEA:11436]
Other members. Genes: ccoP (GNF76_10160, A0A6I3W2B9), ccoP (GNF76_10140, A0A6I3WDM7), GNF76_19250 (A0A6I3WJC0)

Pathway: oxidative phosphorylation (energy metabolism) in Pseudomonas spelaei.
